A KEGG organism pathway
Organism: Companilactobacillus futsaii (Prokaryotes > Bacteria > Bacilli > Companilactobacillus)
Genes are placed on KEGG's reference pathway by orthology. The organism may not use every step.

Reactions
  2-Hydroxymuconate <=> gamma-Oxalocrotonate (R03966, EC 5.3.2.6). Catalysed by 4-oxalocrotonate tautomerase: FG051_06170.
  2-Carboxy-2,5-dihydro-5-oxofuran-2-acetate <=> 2-Oxo-2,3-dihydrofuran-5-acetate. 2-Carboxy-2,5-dihydro-5-oxofuran-2-acetate <=> 2-Oxo-2,3-dihydrofuran-5-acetate + CO2 (R03470, EC 4.1.1.44). Catalysed by 4-carboxymuconolactone decarboxylase: FG051_01535, FG051_01545.
  Acetoacetyl-CoA => Acetyl-CoA. 2 Acetyl-CoA <=> CoA + Acetoacetyl-CoA (R00238, EC 2.3.1.9). Catalysed by acetyl-CoA C-acetyltransferase: FG051_02950.

Name of this pathway: Benzoate degradation - Companilactobacillus futsaii
KEGG pathway lft00362
Class: Metabolism > Xenobiotics biodegradation and metabolism
